# DNA damage response > DNA repair polymerase activities > DNA polymerase zeta heterodimer > catalytic subunit REV3

Organism: Secale cereale
Source: MapMan bin assignment (PLAZA 5.0)

Genes assigned to this bin (1):
- GWHGASIY006613

Identifier: 14.2.6.1
Parent bin: DNA damage response > DNA repair polymerase activities > DNA polymerase zeta heterodimer
